Organism: Cynara cardunculus var. scolymus

Inferred computationally, by protein orthology, from the curated rice pathway; names of forms and residue numbers follow that pathway's proteins.

Steps:

Step 1. (-)-(4S)-limonene synthase
GPP => (-)-limonene + PPi
Location: plastid stroma
Enzyme or catalyst: Ccrd_006008, (4S)-limonene synthase activity (EC 4.2.3.16)
Where:
  GPP = geranyl diphosphate
  (-)-limonene = (4S)-limonene

Members (1): Ccrd_006008

These steps make up the pathway: Oleoresin monoterpene volatiles biosynthesis
Plant Reactome R-CCD-1119593; GO: monoterpene biosynthetic process (GO:0043693)

Part of: Secondary metabolism